Organism: Dromaius novaehollandiae. Proteins placed by automatic annotation (unreviewed entries).

Sub-pathway: 7,8-dihydroneopterin triphosphate from GTP
Step 1 of 1: GTP cyclohydrolase I (EC 3.5.4.16). Genes: GCH1 (A0A8C4P7E9)
  GTP + H2O = 7,8-dihydroneopterin 3'-triphosphate + formate + H(+) [RHEA:17473]

Pathway: 7,8-dihydroneopterin triphosphate biosynthesis (cofactor biosynthesis) in Dromaius novaehollandiae.
